Organism: Homo sapiens

Components:
PLRG1 (Pleiotropic regulator 1, UniProt O43660)
BCAS2 (Pre-mRNA-splicing factor SPF27, UniProt O75934)
C1orf52 (UPF0690 protein C1orf52, UniProt Q8N6N3)
LINS1 (Protein Lines homolog 1, UniProt Q8NG48)
CCDC12 (Coiled-coil domain-containing protein 12, UniProt Q8WUD4)
PRCC (Proline-rich protein PRCC, UniProt Q92733)
PPWD1 (Peptidylprolyl isomerase domain and WD repeat-containing protein 1, UniProt Q96BP3)
CDC5L (Cell division cycle 5-like protein, UniProt Q99459)
YJU2 (Splicing factor YJU2, UniProt Q9BW85)
CWC15 (Spliceosome-associated protein CWC15 homolog, UniProt Q9P013)
ISY1 (Pre-mRNA-splicing factor ISY1 homolog, UniProt Q9ULR0)
PRPF19 (Pre-mRNA-processing factor 19, UniProt Q9UMS4)

hu.MAP: huMAP3_08382.1
Evidence: machine learning method evidence used in automatic assertion (ECO:0008004)

Complex: Predicted complex BCAS2-C1orf52-CCDC12-CDC5L and others
Complex Portal accession: CPX-14659